L-rhamnose degradation in Mangrovibacterium marinum

Class: Carbohydrate degradation. Proteins placed by automatic annotation (unreviewed entries).

Sub-pathway: glycerone phosphate from L-rhamnose
Step 1 of 3: L-rhamnose isomerase (EC 5.3.1.14). Genes: rhaA (C8N47_10542, A0A2T5C364)
  L-rhamnopyranose = L-rhamnulose [RHEA:23160]
